A KEGG organism pathway
Organism: Anaerostipes hadrus (Prokaryotes > Bacteria > Clostridia > Anaerostipes)
Derived from the reference map by orthology, which does not show that the pathway is active here.

Reactions:
- Hydrogen selenide => Selenophosphoric acid. ATP + Hydrogen selenide + H2O <=> AMP + Selenophosphoric acid + Orthophosphate (R03595, EC 2.7.9.3). Catalysed by selenide, water dikinase: CL2_13390.
- Selenate => Adenylyl selenate. ATP + Selenate <=> Diphosphate + Adenylyl selenate (R04929, EC 2.7.7.4). Catalysed by sulfate adenylyltransferase subunit 1: CL2_12040; sulfate adenylyltransferase subunit 2: CL2_12030.
- L-Selenocysteine => L-Selenocystathionine. O-Phosphorylhomoserine + L-Selenocysteine <=> L-Selenocystathionine + Orthophosphate (R04944, EC 2.5.1.48). Catalysed by cystathionine gamma-synthase: CL2_19730.
- L-Selenocystathionine => Selenohomocysteine. L-Selenocystathionine + H2O <=> Selenohomocysteine + Ammonia + Pyruvate (R04941, EC 4.4.1.13). Catalysed by cysteine-S-conjugate beta-lyase: CL2_13520.
- Selenohomocysteine => L-Selenomethionine. Selenohomocysteine + 5-Methyltetrahydropteroyltri-L-glutamate <=> L-Selenomethionine + Tetrahydropteroyltri-L-glutamate (R09365, EC 2.1.1.13, 2.1.1.14). Catalysed by 5-methyltetrahydrofolate--homocysteine methyltransferase: CL2_17300; 5-methyltetrahydropteroyltriglutamate--homocysteine methyltransferase: CL2_13150.
- L-Selenomethionine => Selenomethionyl-tRNA(Met). ATP + L-Selenomethionine + tRNA(Met) <=> AMP + Diphosphate + Selenomethionyl-tRNA(Met) (R04773, EC 6.1.1.10). Catalysed by methionyl-tRNA synthetase: CL2_18670.
- L-Selenocysteine => L-Selenocystathionine. O-Succinyl-L-homoserine + L-Selenocysteine <=> L-Selenocystathionine + Succinate (R04946, EC 2.5.1.48). Catalysed by cystathionine gamma-synthase: CL2_19730.
- Selenate => Selenite. Selenite + H2O + Ferricytochrome c <=> Selenate + Ferrocytochrome c (R07229, EC 1.97.1.9). Catalysed by putative selenate reductase FAD-binding subunit: CL2_20260.
- Selenite => Hydrogen selenide. Hydrogen selenide + 3 NADP+ + 3 H2O <=> Selenite + 3 NADPH + 5 H+ (R03596, EC 1.8.1.9). Catalysed by thioredoxin reductase (NADPH): CL2_06840.
- Methylselenic acid => Methaneselenol. 2 NADPH + 2 H+ + Methylselenic acid <=> 2 NADP+ + 2 H2O + Methaneselenol (R09372, EC 1.8.1.9). Catalysed by thioredoxin reductase (NADPH): CL2_06840.

Compounds on the reference map, across all species:
Protein; L-Alanine; Hydrogen selenide; Dimethyl selenide; Selenophosphoric acid; L-Selenomethionine; Selenomethionyl-tRNA(Met); Selenite; Adenylyl selenate; L-Selenocysteine; Se-Methyl-L-selenocysteine; Se-Methylselenomethionine; gamma-Glutamyl-Se-methylselenocysteine; Selenate; Selenohomocysteine; L-Selenocystathionine; Methaneselenol; L-Seryl-tRNA(Sec); L-Selenocysteinyl-tRNA(Sec); O-Phosphoseryl-tRNA(Sec); Selenodiglutathione; Glutathioselenol; Trimethylselenonium; 1-Methylseleno-N-acetyl-D-galactosamine; Methylselenic acid; Methylselenopyruvate; Methylselenocysteine Se-oxide

This pathway is Selenocompound metabolism - Anaerostipes hadrus.
KEGG pathway bprl00450
Class: Metabolism > Metabolism of other amino acids
